Lipoprotein biosynthesis (diacylglyceryl transfer) in Methylobacterium pseudosasicola

Class: Protein modification. Proteins placed by automatic annotation (unreviewed entries).

Member: phosphatidylglycerol--prolipoprotein diacylglyceryl transferase (EC 2.5.1.145). Genes: lgt (SAMN05192568_102968, A0A1I4QE01)
  L-cysteinyl-[prolipoprotein] + a 1,2-diacyl-sn-glycero-3-phospho-(1'-sn-glycerol) = an S-1,2-diacyl-sn-glyceryl-L-cysteinyl-[prolipoprotein] + sn-glycerol 1-phosphate + H(+) [RHEA:56712]
